Adenosylcobalamin biosynthesis in Hyphomonas chukchiensis

Class: Cofactor biosynthesis. Proteins placed by automatic annotation (unreviewed entries).

Sub-pathway: adenosylcobalamin from cob(II)yrinate a,c-diamide
Step 2 of 7: corrinoid adenosyltransferase (EC 2.5.1.17). Genes: HY30_18415 (A0A062U830), HY30_05835 (A0A062UE90)
  2 cob(II)alamin + reduced [electron-transfer flavoprotein] + 2 ATP = 2 adenosylcob(III)alamin + 2 triphosphate + oxidized [electron-transfer flavoprotein] + 3 H(+) [RHEA:28671]
  2 cob(II)yrinate a,c diamide + reduced [electron-transfer flavoprotein] + 2 ATP = 2 adenosylcob(III)yrinate a,c-diamide + 2 triphosphate + oxidized [electron-transfer flavoprotein] + 3 H(+) [RHEA:11528]
Step 5 of 7: adenosylcobinamide-phosphate guanylyltransferase (EC 2.7.7.62); adenosylcobinamide kinase (EC 2.7.1.156). Genes: HY30_05795 (A0A062UJ73)
  adenosylcob(III)inamide phosphate + GTP + H(+) = adenosylcob(III)inamide-GDP + diphosphate [RHEA:22712]
  adenosylcob(III)inamide + ATP = adenosylcob(III)inamide phosphate + ADP + H(+) [RHEA:15769]
  adenosylcob(III)inamide + GTP = adenosylcob(III)inamide phosphate + GDP + H(+) [RHEA:15765]
Step 7 of 7: adenosylcobinamide-GDP ribazoletransferase (EC 2.7.8.26). Genes: cobS (HY30_05845, A0A062UJ85)
  alpha-ribazole 5'-phosphate + adenosylcob(III)inamide-GDP = adenosylcob(III)alamin 5'-phosphate + GMP + H(+) [RHEA:23560]
  alpha-ribazole + adenosylcob(III)inamide-GDP = adenosylcob(III)alamin + GMP + H(+) [RHEA:16049]

Not placed at a step:
Member: threonine-phosphate decarboxylase (EC 4.1.1.81). Genes: HY30_05800 (A0A062UKI4)
  O-phospho-L-threonine + H(+) = (R)-1-aminopropan-2-yl phosphate + CO2 [RHEA:11492]
Other members. Genes: cobD (HY30_05805, A0A062U8H1), cobQ (HY30_05810, A0A062UE83)
